Organism: Aliiroseovarius crassostreae. Proteins placed by automatic annotation (unreviewed entries).

Member: anhydro-N-acetylmuramic acid kinase (EC 2.7.1.170). Genes: anmK (AKJ29_04940, A0A0P7HZF0)
  1,6-anhydro-N-acetyl-beta-muramate + ATP + H2O = N-acetyl-D-muramate 6-phosphate + ADP + H(+) [RHEA:24952]

Pathway: peptidoglycan recycling (cell wall biogenesis) in Aliiroseovarius crassostreae.
